Organism: Streptomyces mobaraensis. Proteins placed by automatic annotation (unreviewed entries).

Sub-pathway: phosphatidylethanolamine from CDP-diacylglycerol
Step 2 of 2: phosphatidylserine decarboxylase (EC 4.1.1.65). Genes: psd (FRZ00_29985, A0A5N5VZ77)
  a 1,2-diacyl-sn-glycero-3-phospho-L-serine + H(+) = a 1,2-diacyl-sn-glycero-3-phosphoethanolamine + CO2 [RHEA:20828]

Pathway: phosphatidylethanolamine biosynthesis (phospholipid metabolism) in Streptomyces mobaraensis.
